A KEGG organism pathway
Organism: Geobacter sp. M21 (Prokaryotes > Bacteria > Thermodesulfobacteriota > Geobacter)
Projected from a reference pathway through KEGG orthologs, so not all of it need apply to this organism.

Reactions
3-Oxo-OPC8-CoA => OPC6-CoA. OPC6-CoA + Acetyl-CoA <=> CoA + 3-Oxo-OPC8-CoA (R07891, EC 2.3.1.16). Catalysed by acetyl-CoA acyltransferase: GM21_2090.
3-Oxo-OPC6-CoA => OPC4-CoA. OPC4-CoA + Acetyl-CoA <=> CoA + 3-Oxo-OPC6-CoA (R07895, EC 2.3.1.16). Catalysed by acetyl-CoA acyltransferase: GM21_2090.
3-Oxo-OPC4-CoA => (+)-7-Isojasmonic acid CoA. (+)-7-Isojasmonic acid CoA + Acetyl-CoA <=> CoA + 3-Oxo-OPC4-CoA (R07899, EC 2.3.1.16). Catalysed by acetyl-CoA acyltransferase: GM21_2090.

Name of this pathway: alpha-Linolenic acid metabolism - Geobacter sp. M21
KEGG pathway gem00592
Class: Metabolism > Lipid metabolism
